One subsystem of EMBL GEMs Flavobacterium terrigena DSM 17934, a genome-scale metabolic model of Flavobacterium terrigena DSM 17934: 88 reactions and 36 genes.
The model file names no subsystems; reactions are grouped by the subsystem or pathway that their identifiers have in BiGG, VMH, KEGG or MetaCyc, so a group may be only a fragment of its pathway.

reaction | equation | compartment | EC | gene rule | PMID
Adenylate kinase | AMP + ATP ⇌ 2 ADP | cytosol | 2.7.4.3 | WP_091309886.1 | -
Adentylate kinase (GTP) | AMP + GTP ⇌ ADP + GDP | cytosol | 2.7.4.4 | WP_091309886.1 or WP_091312491.1 | -
Ap4A synthetase | 2 ATP + H+ → P1,P4-Bis(5'-adenosyl) tetraphosphate + Diphosphate | cytosol | 2.7.7 | WP_091309433.1 | -
Ap4A hydrolase | P1,P4-Bis(5'-adenosyl) tetraphosphate + H2O → 2 ADP + 2 H+ | cytosol | 3.6.1.41 | - | -
ATP amine hydrolysis (spontaneous) | ATP + H+ + H2O → ITP + Ammonium | cytosol | 3.5.4.18 | none (spontaneous) | -
Adentylate kinase (ITP) | AMP + ITP ⇌ ADP + IDP | cytosol | - | WP_091309886.1 | -
Nucleoside-triphosphatase (ITP) | H2O + ITP → H+ + IDP + Phosphate | cytosol | 3.6.1.5 | WP_091309976.1 | -
Nucleoside triphosphate pyrophosphorylase (itp) | H2O + ITP → H+ + IMP + Diphosphate | cytosol | 3.6.1.8 | WP_091308807.1 or WP_091315653.1 | -
5'-nucleotidase (IMP) | H2O + IMP → Inosine + Phosphate | cytosol | 3.1.3.5 | WP_091310233.1 | -
Purine-nucleoside phosphorylase (Inosine) | Inosine + Phosphate ⇌ Hypoxanthine + Alpha-D-Ribose 1-phosphate | cytosol | 2.4.2.15 | WP_091307382.1 | -
Hypoxanthine dehydrogenase | H2O + Hypoxanthine + NAD+ → H+ + NADH + Xanthine | cytosol | 1.17.1.4 | - | -
Purine-nucleoside phosphorylase (Xanthosine) | Phosphate + Xanthosine ⇌ Alpha-D-Ribose 1-phosphate + Xanthine | cytosol | 2.4.2.1 | WP_091307382.1 | -
Purine-nucleoside phosphorylase (Adenosine) | Adenosine + Phosphate ⇌ Adenine + Alpha-D-Ribose 1-phosphate | cytosol | 2.4.2.1 | WP_091307382.1 | -
Adenine phosphoribosyltransferase | Adenine + 5-Phospho-alpha-D-ribose 1-diphosphate → AMP + Diphosphate | cytosol | 2.4.2.8 | WP_091312178.1 | -
Purine-nucleoside phosphorylase (Deoxyadenosine) | Deoxyadenosine + Phosphate ⇌ 2-Deoxy-D-ribose 1-phosphate + Adenine | cytosol | 2.4.2.1 | WP_091307382.1 | -
Deoxyuridine phosphorylase | Deoxyuridine + Phosphate ⇌ 2-Deoxy-D-ribose 1-phosphate + Uracil | cytosol | 2.4.2.4 | WP_091307382.1 | -
Purine-nucleoside phosphorylase (Deoxyguanosine) | Deoxyguanosine + Phosphate ⇌ 2-Deoxy-D-ribose 1-phosphate + Guanine | cytosol | 2.4.2.4 | WP_091307382.1 | -
Purine-nucleoside phosphorylase (Deoxyinosine) | Deoxyinosine + Phosphate ⇌ 2-Deoxy-D-ribose 1-phosphate + Hypoxanthine | cytosol | 2.4.2.4 | WP_091307382.1 | -
Guanine phosphoribosyltransferase | Guanine + 5-Phospho-alpha-D-ribose 1-diphosphate → GMP + Diphosphate | cytosol | 2.4.2.8 | WP_091312178.1 | -
Guanylate kinase (GMP:ATP) | ATP + GMP ⇌ ADP + GDP | cytosol | 2.7.4.8 | WP_091312491.1 | -
5'-nucleotidase (GMP) | GMP + H2O → Guanosine + Phosphate | cytosol | 3.1.3.5 | WP_091310233.1 or WP_091312546.1 | -
Purine-nucleoside phosphorylase (Guanosine) | Guanosine + Phosphate ⇌ Guanine + Alpha-D-Ribose 1-phosphate | cytosol | 2.4.2.15 | WP_091307382.1 | -
Uracil phosphoribosyltransferase | 5-Phospho-alpha-D-ribose 1-diphosphate + Uracil → Diphosphate + UMP | cytosol | 2.4.2.9 | WP_091307879.1 or WP_091311327.1 or WP_091313908.1 | -
5'-nucleotidase (UMP) | H2O + UMP → Phosphate + Uridine | cytosol | 3.1.3.5 | WP_091310233.1 or WP_091312546.1 or WP_091314407.1 | -
Uridine kinase  ATPUridine | ATP + Uridine → ADP + H+ + UMP | cytosol | 2.7.1.48 | WP_091315824.1 | -
UMP kinase | ATP + UMP ⇌ ADP + UDP | cytosol | 2.7.4.4 | WP_091306693.1 or WP_091310468.1 or WP_091313032.1 | -
Uridine kinase (GTP:Uridine) | GTP + Uridine → GDP + H+ + UMP | cytosol | 2.7.1.48 | WP_091315824.1 | -
CMP nucleosidase | CMP + H2O → Cytosine + Alpha-D-Ribose 5-phosphate | cytosol | 3.2.2.10 | - | -
Cytosine deaminase | Cytosine + H+ + H2O → Ammonium + Uracil | cytosol | 3.5.4.1 | WP_091314971.1 | -
Cytidylate kinase (CMP) | ATP + CMP ⇌ ADP + CDP | cytosol | 2.7.4.25 | WP_091306693.1 or WP_091310468.1 | -
Nucleoside-diphosphate kinase (ATP:CDP) | ATP + CDP ⇌ ADP + CTP | cytosol | 2.7.4.6 | WP_091311799.1 | -
Nucleoside-triphosphatase (CTP) | CTP + H2O → CDP + H+ + Phosphate | cytosol | 3.6.1.5 | WP_091309976.1 | -
Pyruvate kinase(4) | CDP + H+ + Phosphoenolpyruvate → CTP + Pyruvate | cytosol | 2.7.1.40 | WP_091311535.1 | -
Nucleoside triphosphate pyrophosphorylase (ctp) | CTP + H2O → CMP + H+ + Diphosphate | cytosol | 3.6.1.8 | WP_091308807.1 | -
Ribonucleoside triphosphate reductase  CTP | CTP + Reduced thioredoxin → DCTP + H2O + Oxidized thioredoxin | cytosol | 1.17.4.2 | WP_091309266.1 | -
Nucleoside-diphosphate kinase (ATP:dCDP) | ATP + DCDP ⇌ ADP + DCTP | cytosol | 2.7.4.6 | WP_091311799.1 | -
Nucleoside triphosphate pyrophosphorylase (dctp) | DCTP + H2O → DCMP + H+ + Diphosphate | cytosol | 3.6.1.65 | WP_091308807.1 | -
Cytidylate kinase (dCMP) | ATP + DCMP ⇌ ADP + DCDP | cytosol | 2.7.4.25 | WP_091306693.1 | -
5'-nucleotidase (dCMP) | DCMP + H2O → Deoxycytidine + Phosphate | cytosol | 3.1.3.89 | WP_091310233.1 or WP_091312546.1 | -
Deoxycytidine deaminase | Deoxycytidine + H+ + H2O → Deoxyuridine + Ammonium | cytosol | 3.5.4.5 | WP_091308697.1 | -
Deoxyuridine kinase (ATP:Deoxyuridine) | ATP + Deoxyuridine → ADP + DUMP + H+ | cytosol | 2.7.1.21 | WP_091316019.1 | -
5'-nucleotidase (dUMP) | DUMP + H2O → Deoxyuridine + Phosphate | cytosol | 3.1.3.89 | WP_091310233.1 or WP_091312546.1 or WP_091314407.1 | -
Thymidylate synthase | DUMP + 5,10-Methylenetetrahydrofolate → 7,8-Dihydrofolate + DTMP | cytosol | 2.1.1.45 | WP_091310126.1 | -
DTMP kinase | ATP + DTMP ⇌ ADP + DTDP | cytosol | 2.7.4.9 | - | -
Nucleoside-diphosphate kinase (ATP:dTDP) | ATP + DTDP ⇌ ADP + DTTP | cytosol | 2.7.4.6 | WP_091311799.1 | -
Nucleoside triphosphate pyrophosphorylase (dttp) | DTTP + H2O → DTMP + H+ + Diphosphate | cytosol | 3.6.1.19 | WP_091308807.1 | -
5'-nucleotidase (dTMP) | DTMP + H2O → Phosphate + Thymidine | cytosol | 3.1.3.89 | WP_091310233.1 or WP_091312546.1 or WP_091314407.1 | -
Thymidine kinase (ATP:thymidine) | ATP + Thymidine → ADP + DTMP + H+ | cytosol | 2.7.1.21 | WP_091316019.1 | -
Uridylate kinase (dUMP) | ATP + DUMP ⇌ ADP + DUDP | cytosol | 2.7.4.9 | WP_091306693.1 | -
Nucleoside-diphosphate kinase (ATP:dUDP) | ATP + DUDP ⇌ ADP + DUTP | cytosol | 2.7.4.6 | WP_091311799.1 | -
DUTP diphosphatase | DUTP + H2O → DUMP + H+ + Diphosphate | cytosol | 3.6.1.23 | WP_091310557.1 | -
Ribonucleoside-diphosphate reductase (CDP) | CDP + Reduced thioredoxin → DCDP + H2O + Oxidized thioredoxin | cytosol | 1.17.4.1 | WP_091315057.1 or (WP_091315283.1 and WP_091315287.1) or (WP_091309266.1 and WP_091315283.1 and WP_091315287.1) or (WP_091312033.1 and WP_091315283.1 and WP_091315287.1) | -
GTP amine hydrolysis (spontaneous) | GTP + H+ + H2O → Ammonium + XTP | cytosol | - | none (spontaneous) | -
Nucleoside triphosphate pyrophosphorylase (xtp) | H2O + XTP → H+ + Diphosphate + Xanthosine 5'-phosphate | cytosol | 3.6.1.66 | WP_091315653.1 | -
5'-nucleotidase (XMP) | H2O + Xanthosine 5'-phosphate → Phosphate + Xanthosine | cytosol | 3.1.3.5 | WP_091310233.1 or WP_091312546.1 | -
Nucleoside-diphosphate kinase (ATP:GDP) | ATP + GDP ⇌ ADP + GTP | cytosol | 2.7.4.6 | WP_091311799.1 | -
Nucleoside-diphosphate kinase (ATP:UDP) | ATP + UDP ⇌ ADP + UTP | cytosol | 2.7.4.6 | WP_091311799.1 | -
Nucleoside triphosphate pyrophosphorylase (utp) | H2O + UTP → H+ + Diphosphate + UMP | cytosol | 3.6.1.8 | WP_091308807.1 | -
Ribonucleoside triphosphate reductase  UTP | Reduced thioredoxin + UTP → DUTP + H2O + Oxidized thioredoxin | cytosol | 1.17.4.2 | WP_091309266.1 | -
Nicotinate-nucleotide adenylyltransferase | ATP + H+ + Nicotinate D-ribonucleotide ⇌ Deamino-NAD+ + Diphosphate | cytosol | 2.7.7.18 | WP_091312495.1 | -
5'-nucleotidase (CMP) | CMP + H2O → Cytidine + Phosphate | cytosol | 3.1.3.91 | WP_091310233.1 or WP_091312546.1 | -
Cytidine deaminase | Cytidine + H+ + H2O → Ammonium + Uridine | cytosol | 3.5.4.5 | WP_091308697.1 | -
ATP:cytidine 5'-phosphotransferase | ATP + Cytidine → ADP + CMP + H+ | cytosol | 2.7.1.48 | WP_091315824.1 | -
Cytidine kinase (GTP) | Cytidine + GTP → CMP + GDP + H+ | cytosol | 2.7.1.48 | WP_091315824.1 | -
5'-nucleotidase (AMP) | AMP + H2O → Adenosine + Phosphate | cytosol | 3.1.3.5 | WP_091310233.1 or WP_091312546.1 | -
Adenosine kinase | Adenosine + ATP → ADP + AMP + H+ | cytosol | 2.7.1.74 | WP_091309886.1 or WP_091310174.1 or WP_091311572.1 | -
Nucleoside-triphosphatase (GTP) | GTP + H2O → GDP + H+ + Phosphate | cytosol | 3.6.5.6 | WP_091309976.1 | -
Nucleoside triphosphate pyrophosphorylase (gtp) | GTP + H2O → GMP + H+ + Diphosphate | cytosol | 3.6.1.8 | WP_091308807.1 or WP_091314155.1 | -
Nucleoside triphosphate pyrophosphorylase (atp) | ATP + H2O → AMP + H+ + Diphosphate | cytosol | 3.6.1.8 | WP_091308807.1 | -
Pyruvate kinase(2) | H+ + Phosphoenolpyruvate + UDP → Pyruvate + UTP | cytosol | 2.7.1.40 | WP_091311535.1 | -
Pyruvate kinase(3) | GDP + H+ + Phosphoenolpyruvate → GTP + Pyruvate | cytosol | 2.7.1.40 | WP_091311535.1 | -
Ribonucleoside-diphosphate reductase (ADP) | ADP + Reduced thioredoxin → DADP + H2O + Oxidized thioredoxin | cytosol | 1.17.4.1 | WP_091315057.1 or (WP_091315283.1 and WP_091315287.1) or (WP_091309266.1 and WP_091315283.1 and WP_091315287.1) or (WP_091312033.1 and WP_091315283.1 and WP_091315287.1) | -
Deoxyadenylate kinase | ATP + DAMP ⇌ ADP + DADP | cytosol | 2.7.4.3 | WP_091307803.1 or WP_091309886.1 | -
Nucleoside-diphosphate kinase (ATP:dADP) | ATP + DADP ⇌ ADP + DATP | cytosol | 2.7.4.6 | WP_091311799.1 | -
DATP amine hydrolysis (spontaneous) | DATP + H+ + H2O → DITP + Ammonium | cytosol | - | none (spontaneous) | -
Nucleoside triphosphate pyrophosphorylase (ditp) | DITP + H2O → DIMP + H+ + Diphosphate | cytosol | 3.6.1.66 | WP_091308807.1 or WP_091315653.1 | -
5'-nucleotidase (dIMP) | DIMP + H2O → Deoxyinosine + Phosphate | cytosol | - | - | -
Nucleoside triphosphate pyrophosphorylase (datp) | DATP + H2O → DAMP + H+ + Diphosphate | cytosol | 3.6.1.19 | WP_091308807.1 | -
5'-nucleotidase (dAMP) | DAMP + H2O → Deoxyadenosine + Phosphate | cytosol | 3.1.3.89 | WP_091310233.1 or WP_091312546.1 | -
Ribonucleoside-diphosphate reductase (GDP) | GDP + Reduced thioredoxin → DGDP + H2O + Oxidized thioredoxin | cytosol | 1.17.4.1 | WP_091315057.1 or (WP_091315283.1 and WP_091315287.1) or (WP_091309266.1 and WP_091315283.1 and WP_091315287.1) or (WP_091312033.1 and WP_091315283.1 and WP_091315287.1) | -
Deoxyguanylate kinase (dGMP:ATP) | ATP + DGMP ⇌ ADP + DGDP | cytosol | 2.7.4.8 | WP_091312491.1 | -
Nucleoside-diphosphate kinase (ATP:dGDP) | ATP + DGDP ⇌ ADP + DGTP | cytosol | 2.7.4.6 | WP_091311799.1 | -
Nucleoside triphosphate pyrophosphorylase (dgtp) | DGTP + H2O → DGMP + H+ + Diphosphate | cytosol | 3.6.1.19 | WP_091308807.1 or WP_091314155.1 | -
5'-nucleotidase (dGMP) | DGMP + H2O → Deoxyguanosine + Phosphate | cytosol | 3.1.3.89 | WP_091310233.1 or WP_091312546.1 | -
Nucleoside triphosphate tripolyhydrolase | DGTP + H2O → Deoxyguanosine + Inorganic triphosphate | cytosol | 3.1.5.1 | WP_091315338.1 | -
Ribonucleoside-diphosphate reductase (UDP) | Reduced thioredoxin + UDP → DUDP + H2O + Oxidized thioredoxin | cytosol | 1.17.4.1 | WP_091315057.1 or (WP_091315283.1 and WP_091315287.1) or (WP_091309266.1 and WP_091315283.1 and WP_091315287.1) or (WP_091312033.1 and WP_091315283.1 and WP_091315287.1) | -
Ribonucleoside triphosphate reductase  ATP | ATP + Reduced thioredoxin → DATP + H2O + Oxidized thioredoxin | cytosol | 1.17.4.2 | WP_091309266.1 | -
Ribonucleoside triphosphate reductase  GTP | GTP + Reduced thioredoxin → DGTP + H2O + Oxidized thioredoxin | cytosol | 1.17.4.2 | WP_091309266.1 | -

Genes: WP_091309886.1, WP_091312491.1, WP_091310174.1, WP_091311572.1, WP_091312178.1, WP_091309433.1, WP_091314971.1, WP_091308697.1, WP_091315824.1, WP_091306693.1, WP_091310468.1, WP_091307803.1, WP_091316019.1, WP_091307382.1, WP_091310557.1, WP_091311799.1, WP_091312495.1, WP_091310233.1, WP_091312546.1, WP_091314407.1, WP_091309976.1, WP_091308807.1, WP_091314155.1, WP_091315653.1, WP_091315338.1, WP_091311535.1, WP_091315057.1, WP_091315283.1, WP_091315287.1, WP_091309266.1, WP_091312033.1, WP_091310126.1, WP_091313032.1, WP_091307879.1, WP_091311327.1, WP_091313908.1

Subsystem: Nucleotide Salvage Pathway